Cationic antimicrobial peptide (CAMP) resistance - Bartonella bennetti
KEGG pathway bben01503
Organism: Bartonella bennetti (Prokaryotes > Bacteria > Alphaproteobacteria > Bartonella)
Derived from the reference map by orthology, which does not show that the pathway is active here.
Only part of this genome's gene assignments is listed here.
Class: Human Diseases > Drug resistance: antimicrobial

Interactions and regulation (reference wiring, genes placed by orthology):
Key: -> activation, -| inhibition, => induced expression, =| repressed expression, --- binding, -+- dissociation, ..> indirect effect, -/- lost interaction, ... state change.
lpxA -> KDO2-lipid A

Genes:
lpxA (ACJTDF_02345): UDP-N-acetylglucosamine acyltransferase [K00677; EC 2.3.1.129]
